Caspase-3 (Casp3, UniProt Q62993)

Organism: Rattus norvegicus
EC: 3.4.22.56

Function
Involved in the activation cascade of caspases responsible for apoptosis execution. At the onset of apoptosis it proteolytically cleaves poly(ADP-ribose) polymerase (PARP) at a '216-Asp-|-Gly-217' bond. Cleaves and activates sterol regulatory element binding proteins (SREBPs) between the basic helix-loop-helix leucine zipper domain and the membrane attachment domain. Cleaves and activates caspase-6, -7 and -9. Triggers cell adhesion in sympathetic neurons through RET cleavage (By similarity).

Regulation
Caspase-3 activates (+) [ICAD:CAD protein]
Granzyme B activates (+) Caspase-3
Caspase-9 activates (+) Caspase-3
Caspase-10 activates (+) Caspase-3
Caspase-8 activates (+) Caspase-3
Caspase-1 activates (+) Caspase-3
Caspase-3 activates (+) D4-GDI, RHO
Caspase-3 activates (+) Poly [ADP-ribose] polymerase 1
Caspase-3 activates (+) Caspase-6
Caspase-3 activates (+) D4-GDI
Caspase-3 activates (+) ICAD, CAD Complex
Caspase-3 activates (+) Spectrin alpha chain, non-erythrocytic 1
Caspase-3 activates (+) DNA-dependent protein kinase catalytic subunit
Caspase-3 activates (+) Retinoblastoma-associated protein
Caspase-3 activates (+) PAK1, PAK2 complex